AGORA2 Enterococcus pallens ATCC BAA 351: genome-scale metabolic model of Enterococcus pallens ATCC BAA 351 (version 2.01)
AGORA2 reconstructs the metabolism of human-associated microbes: drafts from KBase/ModelSEED refined with the DEMETER pipeline (Heinken et al. 2023, PMID 36658342).

The model has 1245 reactions, 1096 metabolites and 1209 genes. Metabolites by compartment: cytosol 950, extracellular space 146.

Subsystems (reactions, genes):
- Transport, extracellular: 160, 328
- Exchange/demand reaction: 156, 118
- Glycerophospholipid metabolism: 155, 27
- Fatty acid synthesis: 90, 16
- Cell wall biosynthesis: 64, 32
- Nucleotide interconversion: 61, 35
- Glycolysis/gluconeogenesis: 33, 100
- Arginine and proline metabolism: 26, 53
- Pentose phosphate pathway: 26, 69
- Pyrimidine synthesis: 23, 18
- Valine, leucine, and isoleucine metabolism: 22, 13
- Folate metabolism: 20, 13
- Methionine and cysteine metabolism: 19, 21
- Pyruvate metabolism: 19, 54
- Starch and sucrose metabolism: 19, 30
- Peptide metabolism: 18, 5
- Glycine, serine, alanine, and threonine metabolism: 18, 32
- Ubiquinone and other terpenoid-quinone biosynthesis: 15, 3
- Aminosugar metabolism: 13, 16
- Citric acid cycle: 13, 11
- Pyrimidine catabolism: 13, 7
- Purine catabolism: 12, 13
- Histidine metabolism: 12, 14
- Purine synthesis: 11, 13
- Terpenoid backbone biosynthesis: 11, 4
- NAD metabolism: 11, 11
- Vitamin B12 metabolism: 10, 2
- Fructose and mannose metabolism: 10, 40
- Galactose metabolism: 9, 24
- Reactions with no subsystem: 9, 9
- Phenylalanine metabolism: 9, 12
- Glyoxylate and dicarboxylate metabolism: 9, 12
- Butanoate metabolism: 8, 14
- CoA synthesis: 8, 8
- Alanine and aspartate metabolism: 8, 15
- Tryptophan metabolism: 8, 8
- Thiamine metabolism: 7, 9
- Pentose and glucuronate interconversions: 6, 12
- Urea cycle: 6, 6
- Glutamate metabolism: 6, 9
- Vitamin B6 metabolism: 5, 5
- Lysine metabolism: 5, 5
- Drug metabolism: 5, 3
- Cholesterol metabolism: 5, 4
- Squalene and cholesterol synthesis: 5, 5
- Vitamin B2 metabolism: 5, 7
- Plant polysaccharide degradation: 5, 10
- Nucleotide salvage pathway: 4, 4
- Glutathione metabolism: 4, 7
- Inositol phosphate metabolism: 4, 7
- Unassigned: 4, 12
- Beta-alanine metabolism: 3, 3
- Fatty acid oxidation: 3, 5
- Heme synthesis: 3, 3
- Tetrahydrobiopterin metabolism: 3, 2
- Propanoate metabolism: 3, 10
- Tyrosine metabolism: 3, 9
- ROS detoxification: 3, 3
- Benzoate degradation: 2, 2
- Nucleotide sugar metabolism: 2, 3
- Others: 2, 2
- Methane metabolism: 1, 5
- Phosphonate and phosphinate metabolism: 1, 1
- Ascorbate and aldarate metabolism: 1, 1
- Biotin metabolism: 1, 3
- Aminobenzoate degradation: 1, 1
- tRNA Charging: 1, 1
- Miscellaneous: 1, 0
- Aminophosphonate metabolism: 1, 1
- Oxidative phosphorylation: 1, 2
- Lipoate metabolism: 1, 1
- Selenoamino acid metabolism: 1, 1
- Naphthalene degradation: 1, 1
- Lipopolysaccharide biosynthesis: 1, 1
- Sulfur metabolism: 1, 3